# Bacterial secretion system - Halanaeroarchaeum sp. HSR-CO
KEGG pathway hahs03070
Organism: Halanaeroarchaeum sp. HSR-CO (Prokaryotes > Archaea > Methanobacteriota > Halanaeroarchaeum)
The steps and any description are KEGG's general ones. This genome's genes are matched to them by orthology.
Class: Environmental Information Processing > Membrane transport

[Genes]
- secD (HSRCO_0255): preprotein translocase subunit SecD [K03072]
- secF (HSRCO_0254): preprotein translocase subunit SecF [K03074]
- secY (HSRCO_2375): preprotein translocase subunit SecY [K03076]
- ffh (HSRCO_2814): Signal recognition particle GTPase [K03106; EC 3.6.5.4]
- ftsY (HSRCO_2812): fused signal recognition particle receptor [K03110]
- tatA (HSRCO_1940): sec-independent protein translocase protein TatA [K03116]
- tatC (HSRCO_2729): sec-independent protein translocase protein TatC [K03118]
- tatC3 (HSRCO_2730): sec-independent protein translocase protein TatC [K03118]
